16S rRNA modification in Aequoribacter fuscus IMCC3088

Genome GCF_009910365.1 (Gammaproteobacteria); 11 of 16 orthologous groups present.

- RsmA, 16S rRNA A1518 and A1519 N6-dimethyltransferase RsmA/KsgA/DIM1 (COG0030; EC 2.1.1.182): EYZ66_RS00590 (WP_009575096.1, 266 aa)
- RsmB, 16S rRNA C967 or C1407 C5-methylase, RsmB/RsmF family (COG0144; EC 2.1.1.176): EYZ66_RS00055 (WP_009575342.1, 425 aa)
- RsmD, 16S rRNA G966 N2-methylase RsmD (COG0742; EC 2.1.1.171): EYZ66_RS13560 (WP_040816861.1, 197 aa)
- RsmE, 16S rRNA U1498 N3-methylase RsmE (COG1385; EC 2.1.1.193): EYZ66_RS10425 (WP_009575003.1, 238 aa), EYZ66_RS13455 (WP_040816859.1, 243 aa)
- RsmG, 16S rRNA G527 N7-methylase RsmG (COG0357; EC 2.1.1.170): EYZ66_RS14155 (WP_009575324.1, 218 aa)
- RmsH, 16S rRNA C1402 N4-methylase RsmH (COG0275; EC 2.1.1.199): EYZ66_RS10745 (WP_009575668.1, 305 aa)
- RsmI, 16S rRNA C1402 (ribose-2'-O) methylase RsmI (COG0313; EC 2.1.1.198): EYZ66_RS10760 (WP_009575666.1, 281 aa)
- RimM, 16S rRNA maturation factor RimM (COG0806): EYZ66_RS08910 (WP_009574813.1, 173 aa)
- RsuA, 16S rRNA U516 or 23S rRNA U2605 pseudouridylate synthase RsuA (COG1187; EC 5.4.99.19): EYZ66_RS07000 (WP_009575385.1, 209 aa), EYZ66_RS10360 (WP_009574989.1, 303 aa)
- YbeY, 16S rRNA maturation RNase YbeY (COG0319): EYZ66_RS11170 (WP_009576777.1, 157 aa)
- RlmE, 16S rRNA U1369 methylase RlmE/FtsJ (COG0293): EYZ66_RS02890 (WP_009574630.1, 208 aa)
Not found in this genome: RsmC (COG2813), IMP4 (COG2136), Nop10 (COG2260), Tsr3 (COG2042), GAR1 (COG3277)
